FMN biosynthesis in Secundilactobacillus folii

Class: Cofactor biosynthesis. Proteins placed by automatic annotation (unreviewed entries).

Sub-pathway: FMN from riboflavin (ATP route)
Step 1 of 1: riboflavin kinase (EC 2.7.1.26); FAD synthase (EC 2.7.7.2). Genes: ribF (GM612_01250, A0A7X2XTH4)
  riboflavin + ATP = FMN + ADP + H(+) [RHEA:14357]
  FMN + ATP + H(+) = FAD + diphosphate [RHEA:17237]
